superpathway of pyrimidine ribonucleotides de novo biosynthesis

Organism: Lactuca sativa
Source: LettuceCyc enzyme list, placed on PMN pathways by enzyme name (computationally predicted pathway/genome database)

Reactions in order:
[UMP biosynthesis I]
1. 2 ATP + L-glutamine + hydrogen carbonate + H2O => L-glutamate + carbamoyl phosphate + 2 ADP + phosphate + 2 H+ (EC 6.3.5.5; CARBPSYN-RXN)
   enzyme: carbamoyl phosphate synthetase, encoded by LSAT_1_V5_GN_2_115701, LSAT_1_V5_GN_0_41420, LSAT_1_V5_GN_2_73161, LSAT_1_V5_GN_5_128341, LSAT_1_V5_GN_9_7920, LSAT_1_V5_GN_8_97760
2. L-aspartate + carbamoyl phosphate => H+ + N-carbamoyl-L-aspartate + phosphate (EC 2.1.3.2; ASPCARBTRANS-RXN)
   enzyme: aspartate carbamoyltransferase, encoded by LSAT_1_V5_GN_5_3200, LSAT_1_V5_GN_0_47481, LSAT_1_V5_GN_7_113801, LSAT_1_V5_GN_3_138340, LSAT_1_V5_GN_3_138320, LSAT_1_V5_GN_9_64201, LSAT_1_V5_GN_0_6420
3. H+ + N-carbamoyl-L-aspartate => (S)-dihydroorotate + H2O (EC 3.5.2.3; DIHYDROOROT-RXN)
   enzyme: dihydroorotase, encoded by LSAT_1_V5_GN_4_66761
4. an electron-transfer quinone + (S)-dihydroorotate [in] => an electron-transfer quinol + orotate [in] (EC 1.3.5.2; DIHYDROOROTATE-DEHYDROGENASE-RXN; location: inner membrane (sensu Gram-negative Bacteria))
   enzyme: dihydroorotate dehydrogenase, encoded by LSAT_1_V5_GN_1_81660, LSAT_1_V5_GN_1_81640
5. 5-phospho-α-D-ribose 1-diphosphate + orotate => orotidine 5'-phosphate + diphosphate (EC 2.4.2.10; OROPRIBTRANS-RXN)
   enzyme: orotate phosphoribosyltransferase, encoded by LSAT_1_V5_GN_5_157360
6. orotidine 5'-phosphate + H+ => UMP + CO2 (EC 4.1.1.23; OROTPDECARB-RXN)
   enzyme: orotidine-5'-phosphate decarboxylase, encoded by LSAT_1_V5_GN_5_157360
[UTP and CTP de novo biosynthesis]
7. ATP + UMP => ADP + UDP (EC 2.7.4.22, 2.7.4.14; RXN-12002)
   enzyme: UMP kinase, encoded by LSAT_1_V5_GN_2_128800, LSAT_1_V5_GN_4_140001, LSAT_1_V5_GN_0_10880, LSAT_1_V5_GN_6_26780, LSAT_1_V5_GN_0_4941, LSAT_1_V5_GN_1_50681
8. ATP + UDP => ADP + UTP (EC 2.7.4.6; UDPKIN-RXN)
   no enzyme is linked to this step in the database
9. ATP + UTP + L-glutamine + H2O => 2 H+ + ADP + phosphate + CTP + L-glutamate (EC 6.3.4.2; CTPSYN-RXN)
   enzyme: CTP synthetase, encoded by LSAT_1_V5_GN_4_87481, LSAT_1_V5_GN_5_171580, LSAT_1_V5_GN_6_57460, LSAT_1_V5_GN_6_45900, LSAT_1_V5_GN_3_103521, LSAT_1_V5_GN_3_140860, LSAT_1_V5_GN_3_122221, LSAT_1_V5_GN_3_86380, LSAT_1_V5_GN_2_59481

Genes (32): LSAT_1_V5_GN_2_115701, LSAT_1_V5_GN_0_41420, LSAT_1_V5_GN_2_73161, LSAT_1_V5_GN_5_128341, LSAT_1_V5_GN_9_7920, LSAT_1_V5_GN_8_97760, LSAT_1_V5_GN_5_3200, LSAT_1_V5_GN_0_47481, LSAT_1_V5_GN_7_113801, LSAT_1_V5_GN_3_138340, LSAT_1_V5_GN_3_138320, LSAT_1_V5_GN_9_64201, LSAT_1_V5_GN_0_6420, LSAT_1_V5_GN_4_66761, LSAT_1_V5_GN_1_81660, LSAT_1_V5_GN_1_81640, LSAT_1_V5_GN_5_157360, LSAT_1_V5_GN_2_128800, LSAT_1_V5_GN_4_140001, LSAT_1_V5_GN_0_10880, LSAT_1_V5_GN_6_26780, LSAT_1_V5_GN_0_4941, LSAT_1_V5_GN_1_50681, LSAT_1_V5_GN_4_87481, LSAT_1_V5_GN_5_171580, LSAT_1_V5_GN_6_57460, LSAT_1_V5_GN_6_45900, LSAT_1_V5_GN_3_103521, LSAT_1_V5_GN_3_140860, LSAT_1_V5_GN_3_122221, LSAT_1_V5_GN_3_86380, LSAT_1_V5_GN_2_59481

Identifier: PWY0-162
Synonyms: pyrimidine biosynthesis
Pathway class: Pyrimidine Ribonucleotide De Novo Biosynthesis
Part of: superpathway of pyrimidine deoxyribonucleotides de novo biosynthesis
Sub-pathways: UTP and CTP de novo biosynthesis; UMP biosynthesis I
Linked pathways: L-glutamine -> L-glutamine biosynthesis I; L-aspartate -> L-aspartate biosynthesis; CTP -> UTP and CTP dephosphorylation I -> pyrimidine deoxyribonucleotides de novo biosynthesis I
Evidence in the reference record: computational

Summary (from the reference record of this pathway):
General Background Pyrimidine and purine nucleoside triphosphates are the activated precursors of DNA and RNA. The pyrimidine deoxyribonucleoside triphosphates dCTP and dTTP are incorporated into DNA while the ribonucleoside triphosphates CTP and UTP are incorporated into RNA. In addition, their diphosphates form activated derivatives of other molecules, such as UDP-α-D-glucose, CMP-3-deoxy-β-D-manno-octulosonate and dTDP-α-D-fucopyranose, for use in biosynthesis of polysaccharides, glycoproteins and phospholipids [PMID 9576794, 12369616, 16024685, 16669783]. In addition to de novo biosynthesis, salvage pathways reutilize exogenous free bases and nucleosides and some of the resulting pyrimidine nucleotides can enter the de novo biosynthesis pathways (see pyrimidine ribonucleosides salvage I, pyrimidine nucleobases salvage I and pyrimidine deoxyribonucleosides salvage). The de novo biosynthetic pathways consume relatively large amounts of high energy phosphate and reducing power, and thus organisms prefer to use salvage pathways when possible. However, the de novo biosynthetic pathways are necessary when exogenous precursors are limiting. In order to conserve resources, the de novo pathways are regulated both by allosteric enzymes and at the gene expression level. These essential, evolutionarily conserved biosynthetic and salvage pathways are found in both prokaryotes and eukaryotes. The pyrimidine nucleotide de novo biosynthetic pathway derives in part from the central metabolic precursors oxaloacetate and D-ribose 5-phosphate. L-aspartate, a precursor of pyrimidine ribonucleotides, is derived from oxaloacetate, which is generated in the TCA cycle. About This Pathway The de novo biosynthesis of UMP appears to be one of the most ancient biochemical pathways as it is evolutionary conserved in all species. The pathway converts hydrogencarbonate, L-glutamine, L-aspartate and 5-phospho-α-D-ribose 1-diphosphate (PRPP) to UMP (UMP), a pyrimidine nucleotide that can be subsequently converted to all other pyrimidine nucleotides. The enzyme UMP kinase catalyzes the phosphorylation of UMP to form UDP. The eukaryotic enzyme also catalyzes the phosphorylation of CMP to CDP, and was thus named UMP/CMP kinase [PMID 15604701]. The penultimate enzyme in this pathway, nucleoside diphosphate kinase (NDK), catalyzes a reaction in which the terminal phosphate of a nucleoside triphosphate is transferred to a nucleoside diphosphate - in this case, the transfer of a phosphate from the purine ATP to the pyrimidine UDP, forming UTP. The enzyme has a broad substrate specificity, and is involved in the biosynthesis of several nucleoside-triphosphates, including formation of CTP from CDP. Interconversion between thymidine and cytidine nucleotides is possible only at the level of nucleoside triphosphates, by the glutamine (or ammonia)-dependent enzyme CTP synthase.
